Glycerol degradation via glycerol kinase pathway in Steinernema carpocapsae

Class: Polyol metabolism. Proteins placed by automatic annotation (unreviewed entries).

Sub-pathway: sn-glycerol 3-phosphate from glycerol
Step 1 of 1: glycerol kinase (EC 2.7.1.30). Genes: L596_002324 (A0A4U8URK2)
  glycerol + ATP = sn-glycerol 3-phosphate + ADP + H(+) [RHEA:21644]
